One subsystem of Paraburkholderia_fungorum_MAG_04_testmultiplegenomes (TheMEMOLab/SalmonMicrobialGenomeAtlas_SMGA), a genome-scale metabolic model of Paraburkholderia fungorum: 11 reactions and 7 genes.

reaction | equation | compartment | EC | gene rule | PMID
O-Phospho-4-hydroxy-L-threonine:2-oxoglutarate aminotransferase | L-glutamate + 2-Oxo-3-hydroxy-4-phosphobutanoate <-> 2-Oxoglutarate + O-Phospho-4-hydroxy-L-threonine | cytosol | 2.6.1.52 | Paraburkholderia_fungorum_MAG_04__testmultiplegenomes.RAST.CDS.4908 | -
4-Hydroxy-L-threonine synthase | H2O + O-Phospho-4-hydroxy-L-threonine -> 4-Hydroxy-L-threonine + phosphate | cytosol | 4.2.3, 4.2.3.1 | Paraburkholderia_fungorum_MAG_04__testmultiplegenomes.RAST.CDS.1273 | -
NAD-dependent threonine 4-phosphate dehydrogenase | NAD+ + O-Phospho-4-hydroxy-L-threonine <-> 2-Amino-3-oxo-4-phosphonooxybutyrate + H+ + NADH | cytosol | - | Paraburkholderia_fungorum_MAG_04__testmultiplegenomes.RAST.CDS.9426 or Paraburkholderia_fungorum_MAG_04__testmultiplegenomes.RAST.CDS.1128 | -
4-(phosphonooxy)threonine:NAD oxidoreductase | NAD+ + O-Phospho-4-hydroxy-L-threonine <-> 3-Amino-2-oxopropyl phosphate + CO2 + NADH | cytosol | - | Paraburkholderia_fungorum_MAG_04__testmultiplegenomes.RAST.CDS.1128 or Paraburkholderia_fungorum_MAG_04__testmultiplegenomes.RAST.CDS.9426 | -
pyridoxine 5-phosphate synthase | 3-Amino-2-oxopropyl phosphate + 1-deoxy-D-xylulose 5-phosphate -> 2 H2O + H+ + Pyridoxine 5-phosphate + phosphate | cytosol | - | Paraburkholderia_fungorum_MAG_04__testmultiplegenomes.RAST.CDS.4057 | -
Pyridoxine 5-Phosphate Oxidase | O2 + Pyridoxine 5-phosphate -> Hydrogen peroxide + Pyridoxal 5-phosphate | cytosol | - | Paraburkholderia_fungorum_MAG_04__testmultiplegenomes.RAST.CDS.8715 | -
pyridoxine 5-phosphate oxidase (anaerboic | NAD+ + Pyridoxine 5-phosphate -> H+ + NADH + Pyridoxal 5-phosphate | cytosol | - | - | -
Pyridoxamine Kinase | ATP + Pyridoxamine -> ADP + H+ + Pyridoxamine 5-phosphate | cytosol | 2.7.1.35 | Paraburkholderia_fungorum_MAG_04__testmultiplegenomes.RAST.CDS.637 | -
Pyridoxamine 5-Phosphate Oxidase | H2O + O2 + Pyridoxamine 5-phosphate -> Hydrogen peroxide + Ammonium + Pyridoxal 5-phosphate | cytosol | - | Paraburkholderia_fungorum_MAG_04__testmultiplegenomes.RAST.CDS.8715 | -
Pyridoxal Kinase | ATP + Pyridoxal -> ADP + H+ + Pyridoxal 5-phosphate | cytosol | 2.7.1.35 | Paraburkholderia_fungorum_MAG_04__testmultiplegenomes.RAST.CDS.637 | -
Pyridoxine Kinase | ATP + Pyridoxine -> ADP + H+ + Pyridoxine 5-phosphate | cytosol | 2.7.1.35 | Paraburkholderia_fungorum_MAG_04__testmultiplegenomes.RAST.CDS.637 | -

Subsystem: Vitamin B6 metabolism